Archaella in Salicibibacter kimchii NKC1-1

Genome GCF_003336365.1 (Bacilli); 1 of 14 orthologous groups present.

- ArlK, Pre-archaellin peptidase ArlK/FlaK/PibD, includes N-terminal A24 peptidase domain (COG6082): DT065_RS09415 (WP_160112482.1, 147 aa)
Not found in this genome: ArlA (COG1681), ArlJ (COG1955), ArlH (COG2874), ArlD (COG3351), ArlC (COG3352), ArlF (COG3353), ArlG (COG3354), AbfR1 (COG3355), ArnR (COG4742), ArlX (COG6090), CheF (COG2469), EarA (COG3373), TbsP (COG6084)
